EMBL GEMs Sphingomonas adhaesiva NBRC 15099: Citric Acid Cycle
Organism: Sphingomonas adhaesiva NBRC 15099
12 reactions and 11 genes.
The model file names no subsystems; reactions are grouped by the subsystem or pathway that their identifiers have in BiGG, VMH, KEGG or MetaCyc, so a group may be only a fragment of its pathway.

reaction | equation | compartment | EC | gene rule | PMID
AKGDb: Oxoglutarate dehydrogenase (dihydrolipoamide S-succinyltransferase) | CoA + S Succinyldihydrolipoamide -> Succinyl-CoA + Dihydrolipoamide | cytosol | 2.3.1.61 | WP_083957005.1 | -
SUCOAS: Succinyl-CoA synthetase (ADP-forming) | ATP + CoA + Succinate <-> ADP + Phosphate + Succinyl-CoA | cytosol | 6.2.1.5 | WP_066708658.1 and WP_066712118.1 | -
FUM: Fumarase | Fumarate + H2O <-> L-Malate | cytosol | 4.2.1.2 | WP_066710302.1 or WP_066711339.1 | -
MDH: Malate dehydrogenase | L-Malate + NAD+ <-> H+ + NADH + Oxaloacetate | cytosol | 1.1.1.37 | WP_066708650.1 | -
CS: Citrate synthase | Acetyl-CoA + H2O + Oxaloacetate -> Citrate + CoA + H+ | cytosol | 2.3.3.3 | WP_066712766.1 | -
ACONT: Aconitase | Citrate <-> Isocitrate | cytosol | 4.2.1.3 | WP_066710300.1 | -
ACONTb: Aconitase (half-reaction B, Isocitrate hydro-lyase) | Cis-Aconitate + H2O <-> Isocitrate | cytosol | 4.2.1.3 | WP_066710300.1 | -
ICDHyr: Isocitrate dehydrogenase (NADP) | Isocitrate + NADP+ <-> 2-Oxoglutarate + CO2 + NADPH | cytosol | 1.1.1.42 | WP_066709073.1 | -
ACONTa: Aconitase (half-reaction A, Citrate hydro-lyase) | Citrate <-> Cis-Aconitate + H2O | cytosol | 4.2.1.3 | WP_066710300.1 | -
CITL: Citrate lyase | Citrate -> Acetate + Oxaloacetate | cytosol | 4.1.3.6 | WP_066706471.1 | -
MDH2: Malate dehydrogenase (ubiquinone 8 as acceptor) | L-Malate + Ubiquinone-8 -> Oxaloacetate + Ubiquinol-8 | cytosol | - | WP_083956664.1 | -
MDH3: Malate dehydrogenase (menaquinone 8 as acceptor) | L-Malate + Menaquinone 8 -> Menaquinol 8 + Oxaloacetate | cytosol | - | WP_083956664.1 | -

Genes: WP_066710300.1, WP_083957005.1, WP_066706471.1, WP_066712766.1, WP_066710302.1, WP_066711339.1, WP_066709073.1, WP_066708650.1, WP_083956664.1, WP_066708658.1, WP_066712118.1